Organism: Nematocida parisii ERTm3. Proteins placed by automatic annotation (unreviewed entries).

Other members. Genes: NEQG_02274 (I3EET0)

Pathway: selenocysteinyl-tRNA(Sec) biosynthesis (aminoacyl-trna biosynthesis) in Nematocida parisii ERTm3.
